Organism: Sanguibacter inulinus. Proteins placed by automatic annotation (unreviewed entries).

Member: apolipoprotein N-acyltransferase (EC 2.3.1.269). Genes: lnt (HZZ10_03720, A0A853EQ48)
  N-terminal S-1,2-diacyl-sn-glyceryl-L-cysteinyl-[lipoprotein] + a glycerophospholipid = N-acyl-S-1,2-diacyl-sn-glyceryl-L-cysteinyl-[lipoprotein] + a 2-acyl-sn-glycero-3-phospholipid + H(+) [RHEA:48228]

Pathway: lipoprotein biosynthesis (N-acyl transfer) (protein modification) in Sanguibacter inulinus.
